A KEGG organism pathway
Organism: Remersonia thermophila (Eukaryotes > Fungi > Ascomycetes > Sordariomycetes)
The steps and any description are KEGG's general ones. This genome's genes are matched to them by orthology.

Reaction sequence 1 (genes listed for only part of it):
(1) 1-Phosphatidyl-D-myo-inositol => (GlcNAc)1 (Ino-P)1. UDP-N-acetyl-D-glucosamine + 1-Phosphatidyl-D-myo-inositol <=> UDP + G00143 (R05916, EC 2.4.1.198). Catalysed by phosphatidylinositol N-acetylglucosaminyltransferase subunit A: VTJ83DRAFT_6906 (98128313); phosphatidylinositol N-acetylglucosaminyltransferase subunit H: VTJ83DRAFT_6563 (98127932); phosphatidylinositol N-acetylglucosaminyltransferase subunit C: VTJ83DRAFT_1760 (98122599); phosphatidylinositol N-acetylglucosaminyltransferase subunit Q: VTJ83DRAFT_3183 (98124177); phosphatidylinositol N-acetylglucosaminyltransferase subunit P: VTJ83DRAFT_601 (98127318); dolichol phosphate-mannose biosynthesis regulatory protein: VTJ83DRAFT_1101 (98121868).
(2) (GlcNAc)1 (Ino-P)1 => (GlcN)1 (Ino-P)1. G00143 + H2O <=> G00144 + Acetate (R05917, EC 3.5.1.89). Catalysed by N-acetylglucosaminylphosphatidylinositol deacetylase: VTJ83DRAFT_1331 (98122123).
(3) (GlcN)1 (Ino-P)1 => (GlcN)1 (Ino(acyl)-P)1. Reaction R05918. No gene is listed for this step.
(4) (GlcN)1 (Ino(acyl)-P)1 => (GlcN)1 (Ino(acyl)-P)1 (Man)1. Dolichyl phosphate D-mannose + G00145 <=> Dolichyl phosphate + G00146 (R05919, EC 2.4.1.-). Catalysed by GPI mannosyltransferase 1 subunit M: VTJ83DRAFT_3055 (98124038).
(5) (GlcN)1 (Ino(acyl)-P)1 (Man)1 <=> (GlcN)1 (Ino(acyl)-P)1 (Man)2. G00146 + Dolichyl phosphate D-mannose <=> G13128 + Dolichyl phosphate (R12350, EC 2.4.1.-). Catalysed by GPI mannosyltransferase 2: VTJ83DRAFT_5532 (98126787).
(6) (GlcN)1 (Ino(acyl)-P)1 (Man)2 <=> (GlcN)1 (Ino(acyl)-P)1 (Man)2 (EtN)1 (P)1. G13128 + Phosphatidylethanolamine <=> G00148 + 1,2-Diacyl-sn-glycerol (R12351, EC 2.7.-.-). Catalysed by GPI ethanolamine phosphate transferase 1: VTJ83DRAFT_5027 (98126226).
(7) (GlcN)1 (Ino(acyl)-P)1 (Man)2 (EtN)1 (P)1 => (GlcN)1 (Ino(acyl)-P)1 (Man)3 (EtN)1 (P)1. Dolichyl phosphate D-mannose + G00148 <=> Dolichyl phosphate + G00149 (R05922, EC 2.4.1.-). Catalysed by GPI mannosyltransferase 3: VTJ83DRAFT_1263 (98122047).
(8) (GlcN)1 (Ino(acyl)-P)1 (Man)3 (EtN)1 (P)1 => (GlcN)1 (Ino(acyl)-P)1 (Man)3 (EtN)2 (P)2. Phosphatidylethanolamine + G00149 <=> 1,2-Diacyl-sn-glycerol + G13044 (R08107, EC 2.7.-.-). Catalysed by GPI ethanolamine phosphate transferase 2/3 subunit F: VTJ83DRAFT_5606 (98126869); GPI ethanolamine phosphate transferase 3 subunit O: VTJ83DRAFT_2567 (98123495).
(9) (GlcN)1 (Ino(acyl)-P)1 (Man)3 (EtN)2 (P)2 => (GlcN)1 (Ino(acyl)-P)1 (Man)3 (EtN)3 (P)3. Phosphatidylethanolamine + G13044 <=> 1,2-Diacyl-sn-glycerol + G13152 (R12702, EC 2.7.-.-). Catalysed by GPI ethanolamine phosphate transferase 2/3 subunit F: VTJ83DRAFT_5606; ethanolamine phosphate transferase 2 subunit G: VTJ83DRAFT_1229 (98122009).

Reaction sequence 2 (genes listed for only part of it):
(1) C22970 => C22971. C22970 + H2O <=> C22971 + Hexadecanoic acid (R13398, EC 3.-.-.-). Catalysed by GPI inositol-deacylase: VTJ83DRAFT_5046 (98126247).
(2) C22971 => C22963. C22971 + H2O <=> C22963 + Ethanolamine phosphate (R13399, EC 3.1.-.-). Catalysed by ethanolamine phosphate phosphodiesterase: VTJ83DRAFT_2386 (98123294), VTJ83DRAFT_95 (98129293).
(3) C22963 => C22964. C22963 + H2O <=> C22964 + Unsaturated fatty acid (R13394, EC 3.1.1.-). Catalysed by post-GPI attachment to proteins factor 3: VTJ83DRAFT_649 (98127850).
(4) C22964 => C22965. Reaction R13396. No gene is listed for this step.

Further reactions:
Dolichyl phosphate D-mannose + (GlcN)1 (Ino(acyl)-P)1 (Man)3 (EtN)1 (P)1 => (GlcN)1 (Ino(acyl)-P)1 (Man)4 (EtN)1 (P)1. Dolichyl phosphate D-mannose + G00149 <=> Dolichyl phosphate + G00140 (R07129, EC 2.4.1.-). Catalysed by GPI mannosyltransferase 4: VTJ83DRAFT_904 (98129243).
(GlcN)1 (Ino(acyl)-P)1 (Man)4 (EtN)1 (P)1 + Phosphatidylethanolamine => (GlcN)1 (Ino(acyl)-P)1 (Man)4 (EtN)2 (P)2. Phosphatidylethanolamine + G00140 <=> 1,2-Diacyl-sn-glycerol + G00141 (R05923, EC 2.7.-.-). Catalysed by GPI ethanolamine phosphate transferase 2/3 subunit F: VTJ83DRAFT_5606; GPI ethanolamine phosphate transferase 3 subunit O: VTJ83DRAFT_2567.
(GlcN)1 (Ino(acyl)-P)1 (Man)4 (EtN)2 (P)2 + Phosphatidylethanolamine => (GlcN)1 (Ino(acyl)-P)1 (Man)4 (EtN)3 (P)3. Phosphatidylethanolamine + G00141 <=> 1,2-Diacyl-sn-glycerol + G00151 (R05924, EC 2.7.-.-). Catalysed by GPI ethanolamine phosphate transferase 2/3 subunit F: VTJ83DRAFT_5606; ethanolamine phosphate transferase 2 subunit G: VTJ83DRAFT_1229.
C22972 => Hexadecanoic acid + C22966. C22972 + H2O <=> C22966 + Hexadecanoic acid (R12687, EC 3.-.-.-). Catalysed by GPI inositol-deacylase: VTJ83DRAFT_5046.
C22966 => C22967. C22966 + H2O <=> C22967 + Unsaturated fatty acid (R13395, EC 3.1.1.-). Catalysed by post-GPI attachment to proteins factor 3: VTJ83DRAFT_649.
Cerotoyl-CoA + C22967 => C22968. C22967 + Cerotoyl-CoA <=> C22968 + CoA (R13397). Catalysed by membrane-bound O-acyltransferase GUP1_2: VTJ83DRAFT_2237 (98123129).

Other genes on the map:
VTJ83DRAFT_2960 (98123932): GPI-anchor transamidase subunit GAA1 [K05289]
VTJ83DRAFT_4407 (98125537): GPI-anchor transamidase subunit K [K05290]
VTJ83DRAFT_3065 (98124049): GPI-anchor transamidase subunit S [K05291]
VTJ83DRAFT_7072 (98128498): GPI-anchor transamidase subunit T [K05292]
VTJ83DRAFT_184 (98122687): GPI-anchor transamidase subunit U [K05293]

Name of this pathway: Glycosylphosphatidylinositol (GPI)-anchor biosynthesis - Remersonia thermophila
KEGG pathway rthe00563
Class: Metabolism > Glycan biosynthesis and metabolism

Cell surface proteins can be attached to the cell membrane via the glycolipid structure called glycosylphosphatidylinositol (GPI) anchor. Hundreds of GPI-anchored proteins have been identified in many eukaryotes ranging from protozoa and fungi to mammals. All protein-linked GPI anchors share a common core structure, characterized by the substructure Man (a1-4) GlcN (a1-6) myo-inositol-1P-lipid. Biosynthesis of GPI anchors proceeds in three stages: (i) preassembly of a GPI precursor in the ER membrane, (ii) attachment of the GPI to the C-terminus of a newly synthesized protein in the lumen of the ER, and (iii) lipid remodeling and/or carbohydrate side-chain modifications in the ER and the Golgi. Defects of GPI anchor biosynthesis gene result in a genetic disorder, paroxysmal nocturnal hemoglobinuria.
